EMBL GEMs Zobellia uliginosa MAR 2009 138: Transport, Inner Membrane
Organism: Zobellia uliginosa MAR 2009 138
110 reactions and 34 genes.
The model file names no subsystems; reactions are grouped by the subsystem or pathway that their identifiers have in BiGG, VMH, KEGG or MetaCyc, so a group may be only a fragment of its pathway.

reaction | equation | compartment | EC | gene rule | PMID
2AGPG120tipp: 2-Acyl-sn-glycero-3-phosphoglycerol (n-C12:0) transporter via facilitated diffusion (periplasm) | 2-Acyl-sn-glycero-3-phosphoglycerol (n-C12:0) [periplasm] => 2-Acyl-sn-glycero-3-phosphoglycerol (n-C12:0) [cytosol] | several | - | - | -
2AGPG141tipp: 2-Acyl-sn-glycero-3-phosphoglycerol (n-C14:1) transporter via facilitated diffusion (periplasm) | 2-Acyl-sn-glycero-3-phosphoglycerol (n-C14:1) [periplasm] => 2-Acyl-sn-glycero-3-phosphoglycerol (n-C14:1) [cytosol] | several | - | - | -
2AGPG160tipp: 2-Acyl-sn-glycero-3-phosphoglycerol (n-C16:0) transporter via facilitated diffusion (periplasm) | 2-Acyl-sn-glycero-3-phosphoglycerol (n-C16:0) [periplasm] => 2-Acyl-sn-glycero-3-phosphoglycerol (n-C16:0) [cytosol] | several | - | - | -
2AGPG180tipp: 2-Acyl-sn-glycero-3-phosphoglycerol (n-C18:0) transporter via facilitated diffusion (periplasm) | 2-Acyl-sn-glycero-3-phosphoglycerol (n-C18:0) [periplasm] => 2-Acyl-sn-glycero-3-phosphoglycerol (n-C18:0) [cytosol] | several | - | - | -
2AGPG181tipp: 2-Acyl-sn-glycero-3-phosphoglycerol (n-C18:1) transporter via facilitated diffusion (periplasm) | 2-Acyl-sn-glycero-3-phosphoglycerol (n-C18:1) [periplasm] => 2-Acyl-sn-glycero-3-phosphoglycerol (n-C18:1) [cytosol] | several | - | - | -
2DHGLCNkt_tpp: 2DHGLCNkt tpp | H+ [periplasm] + 2-Dehydro-D-gluconate [periplasm] => H+ [cytosol] + 2-Dehydro-D-gluconate [cytosol] | several | - | - | -
3MBt2pp: H+/Isovalerate symport (periplasm) | H+ [periplasm] + 3-Methylbutanoic acid [periplasm] => H+ [cytosol] + 3-Methylbutanoic acid [cytosol] | several | - | WP_038233747.1 | -
3MBt4pp: Na+/Isovalerate symport (periplasm) | Sodium [periplasm] + 3-Methylbutanoic acid [periplasm] => Sodium [cytosol] + 3-Methylbutanoic acid [cytosol] | several | - | WP_038233747.1 | -
3OXOADPt_pp: 3OXOADPt LPAREN pp RPAREN | H+ [periplasm] + 3-Oxoadipate [periplasm] <=> H+ [cytosol] + 3-Oxoadipate [cytosol] | several | - | - | -
4HOXPACt2pp: 4 hydroxyphenylacetate transport in via proton symport periplasm | H+ [periplasm] + 4-Hydroxyphenylacetate [periplasm] => H+ [cytosol] + 4-Hydroxyphenylacetate [cytosol] | several | - | WP_038238408.1 | -
5DGLCNt2rpp: 5-Dehydro-D-gluconate transport via proton symport, reversible (periplasm) | 5-Dehydro-D-gluconate [periplasm] + H+ [periplasm] <=> 5-Dehydro-D-gluconate [cytosol] + H+ [cytosol] | several | - | WP_038235959.1 | -
ACt2rpp: Acetate reversible transport via proton symport (periplasm) | Acetate [periplasm] + H+ [periplasm] <=> Acetate [cytosol] + H+ [cytosol] | several | - | WP_038233747.1 | -
ACt4pp: Na+/Acetate symport (periplasm) | Acetate [periplasm] + Sodium [periplasm] <=> Acetate [cytosol] + Sodium [cytosol] | several | - | WP_038233747.1 | -
ALAALAabcpp: D-alanyl-D-alanine (DalaDala) transport via ABC system (periplasm) | ATP [cytosol] + H2O [cytosol] + D-Alanyl-D-alanine [periplasm] => ADP [cytosol] + D-Alanyl-D-alanine [cytosol] + H+ [cytosol] + Phosphate [cytosol] | several | - | - | -
ARBt3ipp: L-arabinose transport via proton antiport (periplasm) | L-Arabinose [cytosol] + H+ [periplasm] => H+ [cytosol] + L-Arabinose [periplasm] | several | - | WP_038232973.1 | -
ARBTNabcpp: Aerobactin transport via ABC system (periplasm) | ATP [cytosol] + H2O [cytosol] + Aerobactin [periplasm] => ADP [cytosol] + Aerobactin [cytosol] + H+ [cytosol] + Phosphate [cytosol] | several | - | - | -
ASNt2rpp: L-asparagine reversible transport via proton symport (periplasm) | L-Asparagine [periplasm] + H+ [periplasm] <=> L-Asparagine [cytosol] + H+ [cytosol] | several | - | - | -
ASO3t4pp: Arsenite transporter via sodium antiport (periplasm) | Arsenite [cytosol] + Sodium [periplasm] => Sodium [cytosol] + Arsenite [periplasm] | several | - | WP_038234736.1 | -
ASPt2pp: L-aspartate transport in via proton symport (periplasm) | L-Aspartate [periplasm] + H+ [periplasm] => L-Aspartate [cytosol] + H+ [cytosol] | several | - | WP_038233039.1 | -
BUTt2rpp: Butyrate transport via proton symport, reversible (periplasm) | Butyrate (n-C4:0) [periplasm] + H+ [periplasm] <=> Butyrate (n-C4:0) [cytosol] + H+ [cytosol] | several | - | WP_038233747.1 | -
BUTt4pp: Butyrate transport via sodium symport (periplasm) | Butyrate (n-C4:0) [periplasm] + Sodium [periplasm] => Butyrate (n-C4:0) [cytosol] + Sodium [cytosol] | several | - | WP_038233747.1 | -
BZALt2pp: Benzaldehyde transport in via proton symport (periplasm) | H+ [periplasm] + Benzaldehyde [periplasm] => H+ [cytosol] + Benzaldehyde [cytosol] | several | - | - | -
CD2t4pp: Cadmium (Cd+2) transport out via proton antiport (periplasm) | Cadmium [cytosol] + H+ [periplasm] + Potassium [periplasm] => H+ [cytosol] + Potassium [cytosol] + Cadmium [periplasm] | several | - | WP_038232523.1 and WP_038236635.1 and WP_038236646.1 and WP_081889225.1 | -
CITt7pp: Citrate transport via succinate antiport (periplasm) | Succinate [cytosol] + Citrate [periplasm] => Citrate [cytosol] + Succinate [periplasm] | several | - | WP_038235402.1 | -
CO2tpp: CO2 transporter via diffusion (periplasm) | CO2 [periplasm] <=> CO2 [cytosol] | several | - | none (spontaneous) | -
COBALTt4pp: Cobalt transport out via proton antiporter (periplasm) | Co2+ [cytosol] + H+ [periplasm] + Potassium [periplasm] => H+ [cytosol] + Potassium [cytosol] + Co2+ [periplasm] | several | - | WP_038232523.1 and WP_038236635.1 and WP_038236646.1 and WP_081889225.1 | -
CYStpp: L-cysteine export via facilitated transport | L-Cysteine [cytosol] => L-Cysteine [periplasm] | several | - | WP_038237466.1 | -
DALAt2pp: D-alanine transport in via proton symport (periplasm) | D-Alanine [periplasm] + H+ [periplasm] => D-Alanine [cytosol] + H+ [cytosol] | several | - | - | -
DARBt3ipp: D-arabinose transport via proton antiport (periplasm) | H+ [periplasm] + D Arabinose [cytosol] => H+ [cytosol] + D Arabinose [periplasm] | several | - | WP_038232973.1 or WP_038238399.1 | -
DRIBtpp: Deoxy D ribose transport via proton symport periplasm | H+ [periplasm] + Deoxyribose [periplasm] <=> H+ [cytosol] + Deoxyribose [cytosol] | several | - | WP_038234183.1 | -
ETOHtrpp: Ethanol reversible transport via diffusion (periplasm) | Ethanol [periplasm] <=> Ethanol [cytosol] | several | - | none (spontaneous) | -
FACOAL40It2pp: Fatty-acid--CoA ligase (isobutanoate transport via vectoral Co-A coupling) | ATP [cytosol] + CoA [cytosol] + H+ [periplasm] + Isobutyrate [periplasm] => AMP [cytosol] + H+ [cytosol] + Diphosphate [cytosol] + Isobutyryl-CoA [cytosol] | several | - | WP_051915076.1 | -
FACOAL40t2pp: Fatty-acid--CoA ligase (butanoate transport via vectoral Co-A coupling) | ATP [cytosol] + CoA [cytosol] + Butyrate (n-C4:0) [periplasm] + H+ [periplasm] => AMP [cytosol] + Butanoyl-CoA [cytosol] + H+ [cytosol] + Diphosphate [cytosol] | several | - | WP_051915076.1 | -
FACOAL50It2pp: Fatty-acid--CoA ligase (isovalerate transport via vectoral Co-A coupling) | ATP [cytosol] + CoA [cytosol] + H+ [periplasm] + 3-Methylbutanoic acid [periplasm] => AMP [cytosol] + H+ [cytosol] + Diphosphate [cytosol] + Isovaleryl-CoA [cytosol] | several | - | WP_051915076.1 | -
FE2t4pp: Iron(II) transport out via antiport (periplasm) | Fe2+ [cytosol] + H+ [periplasm] + Potassium [periplasm] => H+ [cytosol] + Potassium [cytosol] + Fe2+ [periplasm] | several | - | WP_038232523.1 and WP_038236635.1 and WP_038236646.1 and WP_081889225.1 | -
FEENTER2tpp: Enterochelin transport2 via ABC system periplasm | ATP [cytosol] + Enterochelin [cytosol] + H2O [cytosol] => ADP [cytosol] + H+ [cytosol] + Phosphate [cytosol] + Enterochelin [periplasm] | several | - | WP_038233867.1 | -
FUCtpp: L-fucose transport via proton symport (periplasm) | L-Fucose [periplasm] + H+ [periplasm] <=> L-Fucose [cytosol] + H+ [cytosol] | several | - | WP_038234183.1 | -
G3PEabcpp: Sn-glycerol-3-phosphoethanolamine transport via ABC system (periplasm) | ATP [cytosol] + H2O [cytosol] + Sn-Glycero-3-phosphoethanolamine [periplasm] => ADP [cytosol] + Sn-Glycero-3-phosphoethanolamine [cytosol] + H+ [cytosol] + Phosphate [cytosol] | several | - | - | -
G3PGabcpp: Sn-glycerol-3-phosphoglycerol transport via ABC system (periplasm) | ATP [cytosol] + H2O [cytosol] + Glycerophosphoglycerol [periplasm] => ADP [cytosol] + Glycerophosphoglycerol [cytosol] + H+ [cytosol] + Phosphate [cytosol] | several | - | - | -
GALCTNt2pp: D-galactonate transport via proton symport (periplasm) | D-Galactonate [periplasm] + H+ [periplasm] => D-Galactonate [cytosol] + H+ [cytosol] | several | - | WP_038232589.1 | -
GALURt2rpp: D-galacturonate transport via proton symport, reversible (periplasm) | D-Galacturonate [periplasm] + H+ [periplasm] <=> D-Galacturonate [cytosol] + H+ [cytosol] | several | - | WP_038238405.1 | -
GLCNt2rpp: D-gluconate transport via proton symport, reversible (periplasm) | D-Gluconate [periplasm] + H+ [periplasm] <=> D-Gluconate [cytosol] + H+ [cytosol] | several | - | WP_038231979.1 or WP_038235959.1 | -
GLCURt2rpp: D-glucuronate transport via proton symport, reversible (periplasm) | D-Glucuronate [periplasm] + H+ [periplasm] <=> D-Glucuronate [cytosol] + H+ [cytosol] | several | - | WP_038238405.1 | -
GLUt2rpp: L-glutamate transport via proton symport, reversible (periplasm) | L-Glutamate [periplasm] + H+ [periplasm] <=> L-Glutamate [cytosol] + H+ [cytosol] | several | - | WP_038233039.1 | -
GLYC3Pt6pp: Glycerol-3-phosphate : phosphate antiporter (periplasm) | Phosphate [cytosol] + Glycerol 3-phosphate [periplasm] => Glycerol 3-phosphate [cytosol] + Phosphate [periplasm] | several | - | - | -
GLYCtpp: Glycerol transport via channel (periplasm) | Glycerol [cytosol] <=> Glycerol [periplasm] | several | - | none (spontaneous) | -
H2Otpp: H2O transport via diffusion (periplasm) | H2O [periplasm] <=> H2O [cytosol] | several | - | none (spontaneous) | -
IDONt2rpp: L-idonate transport via proton symport, reversible (periplasm) | H+ [periplasm] + L-Idonate [periplasm] <=> H+ [cytosol] + L-Idonate [cytosol] | several | 3.6.3 | WP_038235959.1 | -
ILEt2rpp: L-isoleucine reversible transport via proton symport (periplasm) | H+ [periplasm] + L-Isoleucine [periplasm] <=> H+ [cytosol] + L-Isoleucine [cytosol] | several | - | WP_038236975.1 | -
INOSTt4pp: Na+/myo-inositol symporter (periplasm) | Myo-Inositol [periplasm] + Sodium [periplasm] => Myo-Inositol [cytosol] + Sodium [cytosol] | several | - | WP_038231926.1 | -
K2L4Aabcpp: KDO(2)-lipid IV A transport via ABC system (periplasm) | ATP [cytosol] + H2O [cytosol] + KDO(2)-lipid IV(A) [cytosol] => ADP [cytosol] + H+ [cytosol] + Phosphate [cytosol] + KDO(2)-lipid IV(A) [periplasm] | several | - | WP_038232283.1 or WP_038238623.1 | -
LALADGLUtpp: L-alanyl-D-glutamate transport in via proton symport (periplasm) | L-alanine-D-glutamate [periplasm] + H+ [periplasm] => L-alanine-D-glutamate [cytosol] + H+ [cytosol] | several | - | WP_038235762.1 | -
LALALGLUtpp: L-alanyl-L-glutamate transport in via proton symport (periplasm) | L-alanine-L-glutamate [periplasm] + H+ [periplasm] => L-alanine-L-glutamate [cytosol] + H+ [cytosol] | several | - | WP_038235762.1 | -
LCTSt3ipp: Lactose transport via proton aniport (periplasm) | Lactose [cytosol] + H+ [periplasm] => H+ [cytosol] + Lactose [periplasm] | several | - | WP_038232973.1 | -
LEUt2rpp: L-leucine reversible transport via proton symport (periplasm) | H+ [periplasm] + L-Leucine [periplasm] <=> H+ [cytosol] + L-Leucine [cytosol] | several | - | WP_038236975.1 | -
LYSt3pp: L-lysine transport out via proton antiport (cytoplasm to periplasm) | L-Lysine [cytosol] + H+ [periplasm] => H+ [cytosol] + L-Lysine [periplasm] | several | - | WP_038238778.1 | -
LYXt2pp: L-Lyxose transport via proton symport (periplasm) | H+ [periplasm] + L-Lyxose [periplasm] => H+ [cytosol] + L-Lyxose [cytosol] | several | - | WP_038234345.1 | -
MALTHXabcpp: Maltohexaose transport via ABC system (periplasm) | ATP [cytosol] + H2O [cytosol] + Maltohexaose [periplasm] => ADP [cytosol] + H+ [cytosol] + Maltohexaose [cytosol] + Phosphate [cytosol] | several | - | - | -
MEOHtrpp: Methanol reversible transport via diffusion (periplasm) | Methanol [periplasm] <=> Methanol [cytosol] | several | - | none (spontaneous) | -
NI2t4pp: Nickel transport out via antiport (periplasm) | Nickel [cytosol] + H+ [periplasm] + Potassium [periplasm] => H+ [cytosol] + Potassium [cytosol] + Nickel [periplasm] | several | - | WP_038232523.1 and WP_038236635.1 and WP_038236646.1 and WP_081889225.1 | -
NMNPtpp: NMN permease (periplasm) | NMN [periplasm] => NMN [cytosol] | several | - | WP_038240279.1 | -
NO3t2pp: Nitrate transport in via proton symport (periplasm) | H+ [periplasm] + Nitrate [periplasm] => H+ [cytosol] + Nitrate [cytosol] | several | - | - | -
OXFOt4pp: Oxalate:Formate antiporter (periplasm) | Formate [cytosol] + Oxalate [periplasm] <=> Oxalate [cytosol] + Formate [periplasm] | several | - | - | -
PA120abcpp: Phosphatidate transport via ABC system (n-C12:0, periplasm) | ATP [cytosol] + H2O [cytosol] + 1,2-didodecanoyl-sn-glycerol 3-phosphate [cytosol] => ADP [cytosol] + H+ [cytosol] + Phosphate [cytosol] + 1,2-didodecanoyl-sn-glycerol 3-phosphate [periplasm] | several | - | WP_038232283.1 or WP_038238623.1 | -
PA140abcpp: Phosphatidate transport via ABC system (n-C14:0, periplasm) | ATP [cytosol] + H2O [cytosol] + 1,2-ditetradecanoyl-sn-glycerol 3-phosphate [cytosol] => ADP [cytosol] + H+ [cytosol] + Phosphate [cytosol] + 1,2-ditetradecanoyl-sn-glycerol 3-phosphate [periplasm] | several | - | WP_038232283.1 or WP_038238623.1 | -
PA141abcpp: Phosphatidate transport via ABC system (n-C14:1, periplasm) | ATP [cytosol] + H2O [cytosol] + 1,2-ditetradec-7-enoyl-sn-glycerol 3-phosphate [cytosol] => ADP [cytosol] + H+ [cytosol] + Phosphate [cytosol] + 1,2-ditetradec-7-enoyl-sn-glycerol 3-phosphate [periplasm] | several | - | WP_038232283.1 or WP_038238623.1 | -
PA160abcpp: Phosphatidate transport via ABC system (n-C16:0, periplasm) | ATP [cytosol] + H2O [cytosol] + 1,2-dihexadecanoyl-sn-glycerol 3-phosphate [cytosol] => ADP [cytosol] + H+ [cytosol] + Phosphate [cytosol] + 1,2-dihexadecanoyl-sn-glycerol 3-phosphate [periplasm] | several | - | WP_038232283.1 or WP_038238623.1 | -
PA161abcpp: Phosphatidate transport via ABC system (n-C16:1, periplasm) | ATP [cytosol] + H2O [cytosol] + 1,2-dihexadec-9-enoyl-sn-glycerol 3-phosphate [cytosol] => ADP [cytosol] + H+ [cytosol] + Phosphate [cytosol] + 1,2-dihexadec-9-enoyl-sn-glycerol 3-phosphate [periplasm] | several | - | WP_038232283.1 or WP_038238623.1 | -
PA180abcpp: Phosphatidate transport via ABC system (n-C18:0, periplasm) | ATP [cytosol] + H2O [cytosol] + 1,2-dioctadecanoyl-sn-glycerol 3-phosphate [cytosol] => ADP [cytosol] + H+ [cytosol] + Phosphate [cytosol] + 1,2-dioctadecanoyl-sn-glycerol 3-phosphate [periplasm] | several | - | WP_038232283.1 or WP_038238623.1 | -
PA181abcpp: Phosphatidate transport via ABC system (n-C18:1, periplasm) | ATP [cytosol] + H2O [cytosol] + 1,2-dioctadec-11-enoyl-sn-glycerol 3-phosphate [cytosol] => ADP [cytosol] + H+ [cytosol] + Phosphate [cytosol] + 1,2-dioctadec-11-enoyl-sn-glycerol 3-phosphate [periplasm] | several | - | WP_038232283.1 or WP_038238623.1 | -
PE120abcpp: Phosphatidylethanolamine transport via ABC system (n-C12:0, periplasm) | ATP [cytosol] + H2O [cytosol] + Phosphatidylethanolamine (didodecanoyl, n-C12:0) [cytosol] => ADP [cytosol] + H+ [cytosol] + Phosphate [cytosol] + Phosphatidylethanolamine (didodecanoyl, n-C12:0) [periplasm] | several | - | WP_038232283.1 or WP_038235954.1 or WP_038238623.1 | -
PE140abcpp: Phosphatidylethanolamine transport via ABC system (n-C14:0, periplasm) | ATP [cytosol] + H2O [cytosol] + Phosphatidylethanolamine (ditetradecanoyl, n-C14:0) [cytosol] => ADP [cytosol] + H+ [cytosol] + Phosphate [cytosol] + Phosphatidylethanolamine (ditetradecanoyl, n-C14:0) [periplasm] | several | - | WP_038232283.1 or WP_038238623.1 | -
PE141abcpp: Phosphatidylethanolamine transport via ABC system (n-C14:1, periplasm) | ATP [cytosol] + H2O [cytosol] + Phosphatidylethanolamine (ditetradec-7-enoyl, n-C14:1) [cytosol] => ADP [cytosol] + H+ [cytosol] + Phosphate [cytosol] + Phosphatidylethanolamine (ditetradec-7-enoyl, n-C14:1) [periplasm] | several | - | WP_038232283.1 or WP_038238623.1 | -
PE160abcpp: Phosphatidylethanolamine transport via ABC system (n-C16:0, periplasm) | ATP [cytosol] + H2O [cytosol] + Phosphatidylethanolamine (dihexadecanoyl, n-C16:0) [cytosol] => ADP [cytosol] + H+ [cytosol] + Phosphate [cytosol] + Phosphatidylethanolamine (dihexadecanoyl, n-C16:0) [periplasm] | several | - | WP_038232283.1 or WP_038235954.1 or WP_038238623.1 | -
PE161abcpp: Phosphatidylethanolamine transport via ABC system (n-C16:1, periplasm) | ATP [cytosol] + H2O [cytosol] + Phosphatidylethanolamine (dihexadec-9enoyl, n-C16:1) [cytosol] => ADP [cytosol] + H+ [cytosol] + Phosphate [cytosol] + Phosphatidylethanolamine (dihexadec-9enoyl, n-C16:1) [periplasm] | several | - | WP_038232283.1 or WP_038235954.1 or WP_038238623.1 | -
PE180abcpp: Phosphatidylethanolamine transport via ABC system (n-C18:0, periplasm) | ATP [cytosol] + H2O [cytosol] + Phosphatidylethanolamine (dioctadecanoyl, n-C18:0) [cytosol] => ADP [cytosol] + H+ [cytosol] + Phosphate [cytosol] + Phosphatidylethanolamine (dioctadecanoyl, n-C18:0) [periplasm] | several | - | WP_038232283.1 or WP_038235954.1 or WP_038238623.1 | -
PE181abcpp: Phosphatidylethanolamine transport via ABC system (n-C18:1, periplasm) | ATP [cytosol] + H2O [cytosol] + Phosphatidylethanolamine (dioctadec-11-enoyl, n-C18:1) [cytosol] => ADP [cytosol] + H+ [cytosol] + Phosphate [cytosol] + Phosphatidylethanolamine (dioctadec-11-enoyl, n-C18:1) [periplasm] | several | - | WP_038232283.1 or WP_038235954.1 or WP_038238623.1 | -
PG120abcpp: Phosphatidylglycerol transport via ABC system (n-C12:0, periplasm) | ATP [cytosol] + H2O [cytosol] + Phosphatidylglycerol (didodecanoyl, n-C12:0) [cytosol] => ADP [cytosol] + H+ [cytosol] + Phosphate [cytosol] + Phosphatidylglycerol (didodecanoyl, n-C12:0) [periplasm] | several | - | WP_038232283.1 or WP_038238623.1 | -
PG140abcpp: Phosphatidylglycerol transport via ABC system (n-C14:0, periplasm) | ATP [cytosol] + H2O [cytosol] + Phosphatidylglycerol (ditetradecanoyl, n-C14:0) [cytosol] => ADP [cytosol] + H+ [cytosol] + Phosphate [cytosol] + Phosphatidylglycerol (ditetradecanoyl, n-C14:0) [periplasm] | several | - | WP_038232283.1 or WP_038238623.1 | -
PG141abcpp: Phosphatidylglycerol transport via ABC system (n-C14:1, periplasm) | ATP [cytosol] + H2O [cytosol] + Phosphatidylglycerol (ditetradec-7-enoyl, n-C14:1) [cytosol] => ADP [cytosol] + H+ [cytosol] + Phosphate [cytosol] + Phosphatidylglycerol (ditetradec-7-enoyl, n-C14:1) [periplasm] | several | - | WP_038232283.1 or WP_038238623.1 | -
PG160abcpp: Phosphatidylglycerol transport via ABC system (n-C16:0, periplasm) | ATP [cytosol] + H2O [cytosol] + Phosphatidylglycerol (dihexadecanoyl, n-C16:0) [cytosol] => ADP [cytosol] + H+ [cytosol] + Phosphate [cytosol] + Phosphatidylglycerol (dihexadecanoyl, n-C16:0) [periplasm] | several | - | WP_038232283.1 or WP_038238623.1 | -
PG161abcpp: Phosphatidylglycerol transport via ABC system (n-C16:1, periplasm) | ATP [cytosol] + H2O [cytosol] + Phosphatidylglycerol (dihexadec-9-enoyl, n-C16:1) [cytosol] => ADP [cytosol] + H+ [cytosol] + Phosphate [cytosol] + Phosphatidylglycerol (dihexadec-9-enoyl, n-C16:1) [periplasm] | several | - | WP_038232283.1 or WP_038238623.1 | -
PG180abcpp: Phosphatidylglycerol transport via ABC system (n-C18:0, periplasm) | ATP [cytosol] + H2O [cytosol] + Phosphatidylglycerol (dioctadecanoyl, n-C18:0) [cytosol] => ADP [cytosol] + H+ [cytosol] + Phosphate [cytosol] + Phosphatidylglycerol (dioctadecanoyl, n-C18:0) [periplasm] | several | - | WP_038232283.1 or WP_038238623.1 | -
PG181abcpp: Phosphatidylglycerol transport via ABC system (n-C18:1, periplasm) | ATP [cytosol] + H2O [cytosol] + Phosphatidylglycerol (dioctadec-11-enoyl, n-C18:1) [cytosol] => ADP [cytosol] + H+ [cytosol] + Phosphate [cytosol] + Phosphatidylglycerol (dioctadec-11-enoyl, n-C18:1) [periplasm] | several | - | WP_038232283.1 or WP_038238623.1 | -
PGP120abcpp: Phosphatidylglycerophosphate transport via ABC system (n-C12:0, periplasm) | ATP [cytosol] + H2O [cytosol] + Phosphatidylglycerophosphate (didodecanoyl, n-C12:0) [cytosol] => ADP [cytosol] + H+ [cytosol] + Phosphate [cytosol] + Phosphatidylglycerophosphate (didodecanoyl, n-C12:0) [periplasm] | several | - | WP_038232283.1 or WP_038235954.1 or WP_038238623.1 | -
PGP140abcpp: Phosphatidylglycerophosphate transport via ABC system (n-C14:0, periplasm) | ATP [cytosol] + H2O [cytosol] + Phosphatidylglycerophosphate (ditetradecanoyl, n-C14:0) [cytosol] => ADP [cytosol] + H+ [cytosol] + Phosphate [cytosol] + Phosphatidylglycerophosphate (ditetradecanoyl, n-C14:0) [periplasm] | several | - | WP_038232283.1 or WP_038238623.1 | -
PGP141abcpp: Phosphatidylglycerophosphate transport via ABC system (n-C14:1, periplasm) | ATP [cytosol] + H2O [cytosol] + Phosphatidylglycerophosphate (ditetradec-7-enoyl, n-C14:1) [cytosol] => ADP [cytosol] + H+ [cytosol] + Phosphate [cytosol] + Phosphatidylglycerophosphate (ditetradec-7-enoyl, n-C14:1) [periplasm] | several | - | WP_038232283.1 or WP_038238623.1 | -
PGP160abcpp: Phosphatidylglycerophosphate transport via ABC system (n-C16:0, periplasm) | ATP [cytosol] + H2O [cytosol] + Phosphatidylglycerophosphate (dihexadecanoyl, n-C16:0) [cytosol] => ADP [cytosol] + H+ [cytosol] + Phosphate [cytosol] + Phosphatidylglycerophosphate (dihexadecanoyl, n-C16:0) [periplasm] | several | - | WP_038232283.1 or WP_038235954.1 or WP_038238623.1 | -
PGP161abcpp: Phosphatidylglycerophosphate transport via ABC system (n-C16:1, periplasm) | ATP [cytosol] + H2O [cytosol] + Phosphatidylglycerophosphate (dihexadec-9-enoyl, n-C16:1) [cytosol] => ADP [cytosol] + H+ [cytosol] + Phosphate [cytosol] + Phosphatidylglycerophosphate (dihexadec-9-enoyl, n-C16:1) [periplasm] | several | - | WP_038232283.1 or WP_038235954.1 or WP_038238623.1 | -
PGP180abcpp: Phosphatidylglycerophosphate transport via ABC system (n-C18:0, periplasm) | ATP [cytosol] + H2O [cytosol] + Phosphatidylglycerophosphate (dioctadecanoyl, n-C18:0) [cytosol] => ADP [cytosol] + H+ [cytosol] + Phosphate [cytosol] + Phosphatidylglycerophosphate (dioctadecanoyl, n-C18:0) [periplasm] | several | - | WP_038232283.1 or WP_038235954.1 or WP_038238623.1 | -
PGP181abcpp: Phosphatidylglycerophosphate transport via ABC system (n-C18:1, periplasm) | ATP [cytosol] + H2O [cytosol] + Phosphatidylglycerophosphate (dioctadec-11-enoyl, n-C18:1) [cytosol] => ADP [cytosol] + H+ [cytosol] + Phosphate [cytosol] + Phosphatidylglycerophosphate (dioctadec-11-enoyl, n-C18:1) [periplasm] | several | - | WP_038232283.1 or WP_038235954.1 or WP_038238623.1 | -
PPA_1pp: Inorganic diphosphatase (one proton translocation) (periplasm) | H2O [cytosol] + Diphosphate [cytosol] => 2 Phosphate [cytosol] + H+ [periplasm] | several | 3.6.1.1 | WP_038235245.1 | -
PPAt2pp: H+/Propionate symporter (periplasm) | H+ [periplasm] + Propionate (n-C3:0) [periplasm] => H+ [cytosol] + Propionate (n-C3:0) [cytosol] | several | - | WP_038233747.1 | -
PPAt4pp: Na+/Propionate symporter (periplasm) | Sodium [periplasm] + Propionate (n-C3:0) [periplasm] => Sodium [cytosol] + Propionate (n-C3:0) [cytosol] | several | - | WP_038233747.1 | -
PROGLYabcpp: L-Prolinylglycine (Pro-Gly) transport via ABC system (periplasm) | ATP [cytosol] + H2O [cytosol] + L-Prolinylglycine [periplasm] => ADP [cytosol] + H+ [cytosol] + Phosphate [cytosol] + L-Prolinylglycine [cytosol] | several | - | - | -
PYRt2rpp: Pyruvate reversible transport via proton symport (periplasm) | H+ [periplasm] + Pyruvate [periplasm] <=> H+ [cytosol] + Pyruvate [cytosol] | several | - | WP_038233747.1 | -
PYRt4pp: Pyruvate transport via sodium symport | Sodium [periplasm] + Pyruvate [periplasm] => Sodium [cytosol] + Pyruvate [cytosol] | several | - | WP_038233747.1 | -
RIBabcpp: D-ribose transport via ABC system (periplasm) | ATP [cytosol] + H2O [cytosol] + D-Ribose [periplasm] => ADP [cytosol] + H+ [cytosol] + Phosphate [cytosol] + D-Ribose [cytosol] | several | 3.6.3.17 | WP_038237621.1 | -
RMNtpp: L-rhamnose transport via proton symport (periplasm) | H+ [periplasm] + L-Rhamnose [periplasm] => H+ [cytosol] + L-Rhamnose [cytosol] | several | - | WP_038234345.1 | -
SALCHS4abcpp: Salmochelin S4 transport via ABC system periplasm | ATP [cytosol] + H2O [cytosol] + Salmochelin-S4 [cytosol] => ADP [cytosol] + H+ [cytosol] + Phosphate [cytosol] + Salmochelin-S4 [periplasm] | several | - | WP_038233867.1 | -
TAURabcpp: Taurine transport via ABC system (periplasm) | ATP [cytosol] + H2O [cytosol] + Taurine [periplasm] => ADP [cytosol] + H+ [cytosol] + Phosphate [cytosol] + Taurine [cytosol] | several | 3.6.3.36 | - | -
VALt2rpp: L-valine reversible transport via proton symport (periplasm) | H+ [periplasm] + L-Valine [periplasm] <=> H+ [cytosol] + L-Valine [cytosol] | several | - | WP_038236975.1 | -
XYLt2pp: D-xylose transport in via proton symport (periplasm) | H+ [periplasm] + D-Xylose [periplasm] => H+ [cytosol] + D-Xylose [cytosol] | several | - | WP_038234210.1 or WP_038234437.1 | -
ZN2t4pp: Zinc transport out via antiport (periplasm) | Zinc [cytosol] + H+ [periplasm] + Potassium [periplasm] => H+ [cytosol] + Potassium [cytosol] + Zinc [periplasm] | several | - | WP_038232523.1 and WP_038236635.1 and WP_038236646.1 and WP_081889225.1 | -
ASO4rt2rpp: Arsenate reversible transport via symport (periplasm) | H+ [periplasm] + Arsenate [periplasm] <=> Arsenate [cytosol] + H+ [cytosol] | several | - | - | -
ASO4t4pp: Arsenate transporter via sodium antiport (periplasm) | Arsenate [cytosol] + Sodium [periplasm] => Sodium [cytosol] + Arsenate [periplasm] | several | - | WP_038234736.1 | -
INDOLEt2pp: Indole transport via proton symport, irreversible (periplasm) | H+ [cytosol] + Indole [cytosol] => H+ [periplasm] + Indole [periplasm] | several | - | WP_038236323.1 or (WP_038236323.1 and WP_038236325.1) | -
INDOLEt2rpp: Indole transport via proton symport, reversible (periplasm) | H+ [periplasm] + Indole [periplasm] <=> H+ [cytosol] + Indole [cytosol] | several | - | - | -
MELIBt2pp: Melibiose transport in via symport (periplasm) | H+ [periplasm] + Melibiose [periplasm] => H+ [cytosol] + Melibiose [cytosol] | several | - | - | -
MELIBt3ipp: Melibiose transport in via antiport (periplasm) | Melibiose [cytosol] + H+ [periplasm] => H+ [cytosol] + Melibiose [periplasm] | several | - | WP_038232973.1 | -

Genes: WP_038233747.1, WP_038238408.1, WP_038235959.1, WP_038232973.1, WP_038234736.1, WP_038233039.1, WP_038232523.1, WP_038236635.1, WP_038236646.1, WP_081889225.1, WP_038235402.1, WP_038237466.1, WP_038238399.1, WP_038234183.1, WP_051915076.1, WP_038233867.1, WP_038232589.1, WP_038238405.1, WP_038231979.1, WP_038236975.1, WP_038236323.1, WP_038236325.1, WP_038231926.1, WP_038232283.1, WP_038238623.1, WP_038235762.1, WP_038238778.1, WP_038234345.1, WP_038240279.1, WP_038235954.1, WP_038235245.1, WP_038237621.1, WP_038234210.1, WP_038234437.1